# Protein biosynthesis > ribosome biogenesis > small ribosomal subunit (SSU) > SSU proteome > component RPS4

Organism: Eragrostis curvula
Source: MapMan bin assignment (PLAZA 5.0)

Genes assigned to this bin (2):
- EJB05_33852
- EJB05_35215

Identifier: 17.1.3.1.5
Parent bin: Protein biosynthesis > ribosome biogenesis > small ribosomal subunit (SSU) > SSU proteome
